MapMan bin: Amino acid metabolism > serine group amino acid biosynthesis > non-photorespiratory serine > phosphoserine phosphatase
Species: Marchantia polymorpha
Database: MapMan bin assignment (MapMan store resource 538)
Identifier: 4.4.1.3
Parent bin: Amino acid metabolism > serine group amino acid biosynthesis > non-photorespiratory serine

Genes assigned to this bin (1):
- mapoly0023s0019
